# RNA processing > RNA homeostasis > NMD Nonsense-Mediated Decay > SMG1C protein kinase complex > component SMG9

Organism: Zea mays
Source: MapMan bin assignment (MapMan store resource 537)

Genes assigned to this bin (1):
- LOC100276590 (uncharacterized LOC100276590)

Identifier: 16.4.6.2.3
Parent bin: RNA processing > RNA homeostasis > NMD Nonsense-Mediated Decay > SMG1C protein kinase complex
